Organism: Roseicella aquatilis. Proteins placed by automatic annotation (unreviewed entries).

Member: glycerol-3-phosphate dehydrogenase [NAD(P)(+)] (EC 1.1.1.94); glycerol-3-phosphate dehydrogenase (NAD(+)) (EC 1.1.1.8). Genes: gpsA (EXY23_19040, A0A4R4DB79)
  sn-glycerol 3-phosphate + NAD(+) = dihydroxyacetone phosphate + NADH + H(+) [RHEA:11092]
  sn-glycerol 3-phosphate + NADP(+) = dihydroxyacetone phosphate + NADPH + H(+) [RHEA:11096]

Pathway: glycerophospholipid metabolism (membrane lipid metabolism) in Roseicella aquatilis.
